EMBL GEMs Leptospira kmetyi serovar Malaysia str Bejo Iso9: Citric Acid Cycle
Organism: Leptospira kmetyi serovar Malaysia str Bejo Iso9
9 reactions and 13 genes.
The model file names no subsystems; reactions are grouped by the subsystem or pathway that their identifiers have in BiGG, VMH, KEGG or MetaCyc, so a group may be only a fragment of its pathway.

- CoA + S Succinyldihydrolipoamide -> Succinyl-CoA + Dihydrolipoamide in the cytosol. Oxoglutarate dehydrogenase (dihydrolipoamide S-succinyltransferase) (EC 2.3.1.61), encoded by WP_010575548.1.
- ATP + CoA + Succinate <-> ADP + Phosphate + Succinyl-CoA in the cytosol. Succinyl-CoA synthetase (ADP-forming) (EC 6.2.1.5), encoded by WP_010575442.1 and WP_010575443.1.
- Fumarate + H2O <-> L-Malate in the cytosol. Fumarase (EC 4.2.1.2), encoded by WP_010572991.1.
- L-Malate + NAD+ <-> H+ + NADH + Oxaloacetate in the cytosol. Malate dehydrogenase (EC 1.1.1.37), encoded by WP_010574886.1.
- Acetyl-CoA + H2O + Oxaloacetate -> Citrate + CoA + H+ in the cytosol. Citrate synthase (EC 2.3.3.3), encoded by WP_010575407.1 or WP_020986161.1 or WP_040913286.1.
- Citrate <-> Isocitrate in the cytosol. Aconitase (EC 4.2.1.3), encoded by WP_020985376.1.
- Isocitrate + NADP+ <-> 2-Oxoglutarate + CO2 + NADPH in the cytosol. Isocitrate dehydrogenase (NADP) (EC 1.1.1.42), encoded by WP_010572894.1.
- 2-Oxoglutarate + CoA + NAD+ -> CO2 + NADH + Succinyl-CoA in the cytosol. 2-Oxogluterate dehydrogenase (EC 2.3.1.61), encoded by WP_010575546.1 and WP_010575548.1 and WP_020986725.1.
- Citrate -> Acetate + Oxaloacetate in the cytosol. Citrate lyase (EC 4.1.3.6), encoded by WP_040913735.1.